# Lipoic acid metabolism - Nitrosomonas stercoris
KEGG pathway nst00785
Organism: Nitrosomonas stercoris (Prokaryotes > Bacteria > Betaproteobacteria > Nitrosomonas)
Projected from a reference pathway through KEGG orthologs, so not all of it need apply to this organism.
Class: Metabolism > Metabolism of cofactors and vitamins

Pyruvate oxidation, pyruvate => acetyl-CoA (module M00307, complete in this genome):
1. Pyruvate + Thiamin diphosphate => 2-(alpha-Hydroxyethyl)thiamine diphosphate. Pyruvate + Thiamin diphosphate <=> 2-(alpha-Hydroxyethyl)thiamine diphosphate + CO2 (R00014, EC 1.2.4.1). Catalysed by pyruvate dehydrogenase E1 component: Nstercoris_00396.
2. 2-(alpha-Hydroxyethyl)thiamine diphosphate + Enzyme N6-(lipoyl)lysine <=> [Dihydrolipoyllysine-residue acetyltransferase] S-acetyldihydrolipoyllysine + Thiamin diphosphate (R03270, EC 1.2.4.1). Catalysed by pyruvate dehydrogenase E1 component: Nstercoris_00396.
3. [Dihydrolipoyllysine-residue acetyltransferase] S-acetyldihydrolipoyllysine => Acetyl-CoA + Enzyme N6-(dihydrolipoyl)lysine. Acetyl-CoA + Enzyme N6-(dihydrolipoyl)lysine <=> CoA + [Dihydrolipoyllysine-residue acetyltransferase] S-acetyldihydrolipoyllysine (R02569, EC 2.3.1.12). Catalysed by pyruvate dehydrogenase E2 component (dihydrolipoyllysine-residue acetyltransferase): Nstercoris_00397.
  Alternative to steps 1-3: Pyruvate => Acetyl-CoA. Pyruvate + CoA + NAD+ <=> Acetyl-CoA + CO2 + NADH + H+ (R00209, EC 1.2.1.104). Catalysed by pyruvate dehydrogenase E1 component: Nstercoris_00396; dihydrolipoyl dehydrogenase: Nstercoris_00038, Nstercoris_02032, Nstercoris_02203; pyruvate dehydrogenase E2 component (dihydrolipoyllysine-residue acetyltransferase): Nstercoris_00397.
4. Enzyme N6-(dihydrolipoyl)lysine <=> Enzyme N6-(lipoyl)lysine. Enzyme N6-(dihydrolipoyl)lysine + NAD+ <=> Enzyme N6-(lipoyl)lysine + NADH + H+ (R07618, EC 1.8.1.4). Catalysed by dihydrolipoyl dehydrogenase: Nstercoris_00038, Nstercoris_02032, Nstercoris_02203.

Lipoic acid biosynthesis, plants and bacteria, octanoyl-ACP => dihydrolipoyl-E2/H (module M00881, complete in this genome):
1. Octanoyl-[acp] => [Lipoyl-carrier protein E2]-N6-octanoyl-L-lysine. Octanoyl-[acp] + Lipoyl-carrier protein E2 <=> [Lipoyl-carrier protein E2]-N6-octanoyl-L-lysine + Acyl-carrier protein (R12427, EC 2.3.1.181). Catalysed by lipoyl(octanoyl) transferase: Nstercoris_01692.
2. [Lipoyl-carrier protein E2]-N6-octanoyl-L-lysine => Enzyme N6-(dihydrolipoyl)lysine. [Lipoyl-carrier protein E2]-N6-octanoyl-L-lysine + [Fe-S] cluster scaffold protein carrying a [4Fe-4S]2+ cluster + 2 S-Adenosyl-L-methionine + 2 Reduced [2Fe-2S] ferredoxin + 8 H+ <=> Enzyme N6-(dihydrolipoyl)lysine + [Fe-S] cluster scaffold protein + 2 Hydrogen sulfide + 4 Fe2+ + 2 L-Methionine + 2 5'-Deoxyadenosine + 2 Oxidized [2Fe-2S] ferredoxin (R12423, EC 2.8.1.8). Catalysed by lipoyl synthase: Nstercoris_01691.
3. From the substrate of step 1: Octanoyl-[acp] => [Glycine cleavage system H]-N6-octanoyl-L-lysine. Octanoyl-[acp] + Glycine cleavage system H <=> [Glycine cleavage system H]-N6-octanoyl-L-lysine + Acyl-carrier protein (R12428, EC 2.3.1.181). Catalysed by lipoyl(octanoyl) transferase: Nstercoris_01692.
4. [Glycine cleavage system H]-N6-octanoyl-L-lysine => Dihydrolipoylprotein. [Glycine cleavage system H]-N6-octanoyl-L-lysine + [Fe-S] cluster scaffold protein carrying a [4Fe-4S]2+ cluster + 2 S-Adenosyl-L-methionine + 2 Reduced [2Fe-2S] ferredoxin + 8 H+ <=> Dihydrolipoylprotein + [Fe-S] cluster scaffold protein + 2 Hydrogen sulfide + 4 Fe2+ + 2 L-Methionine + 2 5'-Deoxyadenosine + 2 Oxidized [2Fe-2S] ferredoxin (R12424, EC 2.8.1.8). Catalysed by lipoyl synthase: Nstercoris_01691.

Glycine cleavage system (module M00621, complete in this genome):
1. Glycine + Lipoylprotein <=> [Protein]-S8-aminomethyldihydrolipoyllysine + CO2 (R03425, EC 1.4.4.2). Catalysed by glycine cleavage system P protein (glycine dehydrogenase) subunit 1: Nstercoris_00032; glycine cleavage system P protein (glycine dehydrogenase) subunit 2: Nstercoris_00031.
2. [Protein]-S8-aminomethyldihydrolipoyllysine + Tetrahydrofolate <=> Dihydrolipoylprotein + 5,10-Methylenetetrahydrofolate + Ammonia (R04125, EC 2.1.2.10). Catalysed by glycine cleavage system T protein (aminomethyltransferase): Nstercoris_00034.
3. Dihydrolipoylprotein <=> Lipoylprotein. Dihydrolipoylprotein + NAD+ <=> Lipoylprotein + NADH + H+ (R03815, EC 1.8.1.4). Catalysed by dihydrolipoyl dehydrogenase: Nstercoris_00038, Nstercoris_02032, Nstercoris_02203.
4. From the substrate of step 2: Glycine + Tetrahydrofolate => Ammonia + 5,10-Methylenetetrahydrofolate. Glycine + Tetrahydrofolate + NAD+ <=> 5,10-Methylenetetrahydrofolate + Ammonia + CO2 + NADH + H+ (R01221, EC 1.4.1.27). Catalysed by glycine cleavage system P protein (glycine dehydrogenase) subunit 1: Nstercoris_00032; glycine cleavage system P protein (glycine dehydrogenase) subunit 2: Nstercoris_00031; dihydrolipoyl dehydrogenase: Nstercoris_00038, Nstercoris_02032, Nstercoris_02203; glycine cleavage system T protein (aminomethyltransferase): Nstercoris_00034; glycine cleavage system H protein: Nstercoris_00033.

Further reactions:
  2-Oxoglutarate + Thiamin diphosphate => 3-Carboxy-1-hydroxypropyl-ThPP. 2-Oxoglutarate + Thiamin diphosphate <=> 3-Carboxy-1-hydroxypropyl-ThPP + CO2 (R00621, EC 1.2.4.2). Catalysed by 2-oxoglutarate dehydrogenase E1 component: Nstercoris_02247.
  3-Carboxy-1-hydroxypropyl-ThPP + Enzyme N6-(lipoyl)lysine <=> [Dihydrolipoyllysine-residue succinyltransferase] S-succinyldihydrolipoyllysine + Thiamin diphosphate (R03316, EC 1.2.4.2). Catalysed by 2-oxoglutarate dehydrogenase E1 component: Nstercoris_02247.
  [Dihydrolipoyllysine-residue succinyltransferase] S-glutaryldihydrolipoyllysine => Enzyme N6-(dihydrolipoyl)lysine + Glutaryl-CoA. Glutaryl-CoA + Enzyme N6-(dihydrolipoyl)lysine <=> CoA + [Dihydrolipoyllysine-residue succinyltransferase] S-glutaryldihydrolipoyllysine (R02571, EC 2.3.1.61). Catalysed by 2-oxoglutarate dehydrogenase E2 component (dihydrolipoamide succinyltransferase): Nstercoris_02248.
  [Dihydrolipoyllysine-residue succinyltransferase] S-succinyldihydrolipoyllysine => Succinyl-CoA + Enzyme N6-(dihydrolipoyl)lysine. Succinyl-CoA + Enzyme N6-(dihydrolipoyl)lysine <=> CoA + [Dihydrolipoyllysine-residue succinyltransferase] S-succinyldihydrolipoyllysine (R02570, EC 2.3.1.61). Catalysed by 2-oxoglutarate dehydrogenase E2 component (dihydrolipoamide succinyltransferase): Nstercoris_02248.

Modules complete in this genome:
  Glycine cleavage system (M00621)
  Pyruvate oxidation, pyruvate => acetyl-CoA (M00307)
  Lipoic acid biosynthesis, plants and bacteria, octanoyl-ACP => dihydrolipoyl-E2/H (M00881)
